A KEGG organism pathway
Organism: Gigantopelta aegis (peltospirid snail) (Eukaryotes > Animals > other Protostomes > Mollusks)
Derived from the reference map by orthology, which does not show that the pathway is active here.

Reactions
  OPC8-CoA => trans-2-Enoyl-OPC8-CoA. OPC8-CoA + FAD <=> trans-2-Enoyl-OPC8-CoA + FADH2 (R07888, EC 1.3.3.6). Catalysed by acyl-CoA oxidase: 121369361, 121377310, 121377990, 121392640.
  3-Oxo-OPC8-CoA => OPC6-CoA. OPC6-CoA + Acetyl-CoA <=> CoA + 3-Oxo-OPC8-CoA (R07891, EC 2.3.1.16). Catalysed by acetyl-CoA acyltransferase 1: 121380634.
  OPC6-CoA => trans-2-Enoyl-OPC6-CoA. OPC6-CoA + FAD <=> trans-2-Enoyl-OPC6-CoA + FADH2 (R07892, EC 1.3.3.6). Catalysed by acyl-CoA oxidase: 121369361, 121377310, 121377990, 121392640.
  3-Oxo-OPC6-CoA => OPC4-CoA. OPC4-CoA + Acetyl-CoA <=> CoA + 3-Oxo-OPC6-CoA (R07895, EC 2.3.1.16). Catalysed by acetyl-CoA acyltransferase 1: 121380634.
  OPC4-CoA => trans-2-Enoyl-OPC4-CoA. OPC4-CoA + FAD <=> trans-2-Enoyl-OPC4-CoA + FADH2 (R07896, EC 1.3.3.6). Catalysed by acyl-CoA oxidase: 121369361, 121377310, 121377990, 121392640.
  3-Oxo-OPC4-CoA => (+)-7-Isojasmonic acid CoA. (+)-7-Isojasmonic acid CoA + Acetyl-CoA <=> CoA + 3-Oxo-OPC4-CoA (R07899, EC 2.3.1.16). Catalysed by acetyl-CoA acyltransferase 1: 121380634.
  (9Z,12Z,15Z)-Octadecatrienoic acid => Stearidonic acid. (9Z,12Z,15Z)-Octadecatrienoic acid + Reduced acceptor + Oxygen <=> Stearidonic acid + Acceptor + 2 H2O (R07861, EC 1.14.19.-). Catalysed by acyl-CoA 6-desaturase (Delta-6 desaturase): 121387335, 121387621, 121387746.
  Phosphatidylcholine => (9Z,12Z,15Z)-Octadecatrienoic acid. Phosphatidylcholine + H2O <=> 1-Acyl-sn-glycero-3-phosphocholine + (9Z,12Z,15Z)-Octadecatrienoic acid (R07859, EC 3.1.1.4). Catalysed by secretory phospholipase A2: 121368558, 121379163, 121387949, 121391996; phospholipase B1, membrane-associated: 121369880; cytosolic phospholipase A2: 121373716, 121383122; calcium-independent phospholipase A2: 121378657, 121379264; HRAS-like suppressor 3: 121382745, 121383957.
  Phosphatidylcholine => (9Z,12Z,15Z)-Octadecatrienoic acid. Phosphatidylcholine + H2O <=> 2-Acyl-sn-glycero-3-phosphocholine + (9Z,12Z,15Z)-Octadecatrienoic acid (R07860, EC 3.1.1.32). Catalysed by HRAS-like suppressor 3: 121382745, 121383957.

The pathway described above: alpha-Linolenic acid metabolism - Gigantopelta aegis (peltospirid snail)
KEGG pathway gae00592
Class: Metabolism > Lipid metabolism
